Methionine Metabolism in Psychroserpens damuponensis JCM 17632
Subsystem of EMBL GEMs Psychroserpens damuponensis JCM 17632, a genome-scale metabolic model of Psychroserpens damuponensis JCM 17632. It holds 19 reactions and 16 genes.
The model file names no subsystems; reactions are grouped by the subsystem or pathway that their identifiers have in BiGG, VMH, KEGG or MetaCyc, so a group may be only a fragment of its pathway.

- S-Adenosyl-L-homocysteine + H2O ⇌ Adenosine + L-Homocysteine in the cytosol. Adenosylhomocysteinase (EC 3.3.1.1), encoded by WP_040280491.1.
- L-Homocysteine + L-Serine → L-Cystathionine + H2O in the cytosol. Cystathionine beta synthase (EC 4.2.1.22), encoded by WP_040278527.1 or WP_040278828.1.
- L-Cystathionine + H2O → 2-Oxobutanoate + L-Cysteine + Ammonium in the cytosol. Cystathionine g lyase (EC 4.4.1.1), encoded by WP_084203451.1.
- L-Cysteine + O Acetyl L homoserine → Acetate + L-Cystathionine + H+ in the cytosol. Metb1 (EC 2.5.1.48), encoded by WP_084203451.1.
- L-Cystathionine + H2O → L-Homocysteine + Ammonium + Pyruvate in the cytosol. Cystathionine b-lyase (EC 4.4.1.8), encoded by WP_040281233.1.
- 5-Methyltetrahydrofolate + L-Homocysteine → H+ + L-Methionine + 5,6,7,8-Tetrahydrofolate in the cytosol. Methionine synthase (EC 2.1.1.13), encoded by WP_084203481.1.
- ATP + H2O + L-Methionine → S-Adenosyl-L-methionine + Phosphate + Diphosphate in the cytosol. Methionine adenosyltransferase (EC 2.5.1.6), encoded by WP_040281235.1.
- H2O + L-Methionine → 2-Oxobutanoate + Ammonium + Methanethiol in the cytosol. Methionine g lyase (EC 4.4.1.11), encoded by WP_040281231.1.
- Hydrogen peroxide + L-Methionine → H2O + L-Methionine Sulfoxide in the cytosol. Methionine oxidation (spontaneous), spontaneous (no gene).
- L-Methionine Sulfoxide + Reduced thioredoxin → H2O + L-Methionine + Oxidized thioredoxin in the cytosol. L-methionine-S-oxide reductase (EC 1.8.4.14), encoded by WP_040278898.1 or (WP_040278378.1 and WP_040280391.1) or (WP_040278378.1 and WP_040281356.1).
- Hydrogen peroxide + L-Methionine → H2O + L-methionine-R-sulfoxide in the cytosol. Methionine oxidation 2 (spontaneous), spontaneous (no gene).
- L-methionine-R-sulfoxide + Reduced thioredoxin → H2O + L-Methionine + Oxidized thioredoxin in the cytosol. L-methionine-R-sulfoxide reductase (EC 1.8.4.14), encoded by WP_040278598.1 or (WP_040278897.1 and WP_040279233.1) or (WP_040278897.1 and WP_040280391.1) or (WP_040278897.1 and WP_040281356.1).
- 5-Methyltetrahydrofolate + L-Homocysteine → L-Methionine + 5,6,7,8-Tetrahydrofolate in the cytosol. METS (EC 2.1.1.13), encoded by WP_084203481.1.
- L-Cysteine + O-Succinyl-L-homoserine → L-Cystathionine + H+ + Succinate in the cytosol. O-succinylhomoserine lyase (L-cysteine) (EC 2.5.1.48), encoded by WP_040281233.1 or WP_084203451.1 or (WP_040281231.1 and WP_084203451.1).
- Acetyl-CoA + L-Homoserine ⇌ Coenzyme A + O Acetyl L homoserine in the cytosol. Homoserine O trans acetylase (EC 2.3.1.31), encoded by WP_040281232.1 or WP_040281233.1.
- Hydrogen sulfide + O Acetyl L homoserine → Acetate + H+ + L-Homocysteine in the cytosol. O acetylhomoserine  thiol  lyase (EC 2.5.1.49), encoded by WP_040281233.1 or WP_084203451.1.
- L-Homoserine + Succinyl-CoA → Coenzyme A + O-Succinyl-L-homoserine in the cytosol. Homoserine O-succinyltransferase (EC 2.3.1.46), no gene assigned.
- Hydrogen sulfide + O-Succinyl-L-homoserine → H+ + L-Homocysteine + Succinate in the cytosol. O-succinylhomoserine lyase (H2S) (EC 2.5.1.48), encoded by WP_040281233.1 or WP_084203451.1.
- H2O + O-Succinyl-L-homoserine → 2-Oxobutanoate + H+ + Ammonium + Succinate in the cytosol. O succinylhomoserine lyase  elimination   reversible (EC 4.2.99.9), encoded by WP_084203451.1 or (WP_040281231.1 and WP_084203451.1).